Hydrogen sulfide biosynthesis in Flavobacterium rivulicola

Class: Sulfur metabolism. Proteins placed by automatic annotation (unreviewed entries).

Sub-pathway: sulfite from sulfate
Step 2 of 3: adenylyl-sulfate kinase (EC 2.7.1.25). Genes: cysC (HKT18_09995, A0A7Y3RAW1)
  adenosine 5'-phosphosulfate + ATP = 3'-phosphoadenylyl sulfate + ADP + H(+) [RHEA:24152]
